L-alanine degradation via dehydrogenase pathway in Paenilisteria rustica

Class: Amino-acid degradation. Proteins placed by automatic annotation (unreviewed entries).

Sub-pathway: NH(3) and pyruvate from L-alanine
Step 1 of 1: alanine dehydrogenase (EC 1.4.1.1). Genes: ald (HPK16_02045, A0A7W1T471)
  L-alanine + NAD(+) + H2O = pyruvate + NH4(+) + NADH + H(+) [RHEA:18405]
